# Coenzyme metabolism > iron-sulfur cluster assembly machinery > mitochondrial ISC system > transfer phase > assembly factor (IBA57)

Organism: Gossypium hirsutum
Source: MapMan bin assignment (PLAZA 5.0)

Genes assigned to this bin (4):
- Gohir.D03G157900
- Gohir.D12G223300
- Gohir.A12G221000
- Gohir.A03G011900

Identifier: 7.11.2.2.4
Parent bin: Coenzyme metabolism > iron-sulfur cluster assembly machinery > mitochondrial ISC system > transfer phase
